Glyoxylate and dicarboxylate metabolism - Mycoplasma bradburyae
KEGG pathway mbra00630
Organism: Mycoplasma bradburyae (Prokaryotes > Bacteria > Mycoplasmatota > Mycoplasma)
The steps and any description are KEGG's general ones. This genome's genes are matched to them by orthology.
Class: Metabolism > Carbohydrate metabolism

Reactions:
* Glycine => L-Serine. 5,10-Methylenetetrahydrofolate + Glycine + H2O <=> Tetrahydrofolate + L-Serine (R00945, EC 2.1.2.1). Catalysed by glycine hydroxymethyltransferase: NMG68_01365.
* Glycine => Ammonia. Glycine + Tetrahydrofolate + NAD+ <=> 5,10-Methylenetetrahydrofolate + Ammonia + CO2 + NADH + H+ (R01221, EC 1.4.1.27). Catalysed by dihydrolipoyl dehydrogenase: lpdA (NMG68_02435).
